Organism: Chiayiivirga flava. Proteins placed by automatic annotation (unreviewed entries).

Sub-pathway: XMP from IMP
Step 1 of 1: IMP dehydrogenase (EC 1.1.1.205). Genes: guaB (HNQ52_002071, A0A7W8D5X8)
  IMP + NAD(+) + H2O = XMP + NADH + H(+) [RHEA:11708]

Pathway: XMP biosynthesis via de novo pathway (purine metabolism) in Chiayiivirga flava.
